Base excision repair - Xanthomonas prunicola
KEGG pathway xpr03410
Organism: Xanthomonas prunicola (Prokaryotes > Bacteria > other Gammaproteobacteria > Xanthomonas)
Genes are placed on KEGG's reference pathway by orthology. The organism may not use every step.
Class: Genetic Information Processing > Replication and repair

## Genes
- nth (MUG10_01500): endonuclease III [K10773; EC 3.2.2.-, 4.2.99.18]
- ung (MUG10_12825): uracil-DNA glycosylase [K03648; EC 3.2.2.27]
- mutY (MUG10_18885): A/G-specific adenine glycosylase [K03575; EC 3.2.2.31]
- mutM (MUG10_10850): bifunctional DNA-formamidopyrimidine glycosylase/DNA-(apurinic or apyrimidinic site) lyase [K10563; EC 3.2.2.23, 4.2.99.18]
- MUG10_03665: DNA-3-methyladenine glycosylase [K01247; EC 3.2.2.21]
- MUG10_17725: helix-turn-helix domain-containing protein [K13529; EC 3.2.2.21]
- MUG10_17260: DNA-3-methyladenine glycosylase I [K01246; EC 3.2.2.20]
- MUG10_13365: UdgX family uracil-DNA binding protein [K21929; EC 3.2.2.27]
- xth (MUG10_11365): exodeoxyribonuclease III [K01142; EC 3.1.11.2]
- MUG10_12465: exodeoxyribonuclease III [K01142; EC 3.1.11.2]
- xth (MUG10_21795): exodeoxyribonuclease III [K01142; EC 3.1.11.2]
- polA (MUG10_11565): DNA polymerase I [K02335; EC 2.7.7.7]
- recJ (MUG10_22610): single-stranded-DNA-specific exonuclease RecJ [K07462; EC 3.1.-.-]
- ligA (MUG10_01315): NAD-dependent DNA ligase LigA [K01972; EC 6.5.1.2]
